# Lysine degradation - Lacunisphaera limnophila
KEGG pathway obg00310
Organism: Lacunisphaera limnophila (Prokaryotes > Bacteria > Verrucomicrobiota > Lacunisphaera)
The steps and any description are KEGG's general ones. This genome's genes are matched to them by orthology.
Class: Metabolism > Amino acid metabolism

[Reactions]
  L-2-Aminoadipate 6-semialdehyde <=> L-2-Aminoadipate (R13037). Catalysed by L-aminoadipate-semialdehyde dehydrogenase: gabD (Verru16b_00328).
  [Dihydrolipoyllysine-residue succinyltransferase] S-glutaryldihydrolipoyllysine => Glutaryl-CoA. Glutaryl-CoA + Enzyme N6-(dihydrolipoyl)lysine <=> CoA + [Dihydrolipoyllysine-residue succinyltransferase] S-glutaryldihydrolipoyllysine (R02571, EC 2.3.1.61). Catalysed by 2-oxoglutarate dehydrogenase E2 component (dihydrolipoamide succinyltransferase): sucB (Verru16b_02357).
  Enzyme N6-(dihydrolipoyl)lysine => Enzyme N6-(lipoyl)lysine. Enzyme N6-(dihydrolipoyl)lysine + NAD+ <=> Enzyme N6-(lipoyl)lysine + NADH + H+ (R07618, EC 1.8.1.4). Catalysed by dihydrolipoyl dehydrogenase: lpd_1 (Verru16b_02250), lpd_2 (Verru16b_02356).
  L-Lysine <=> (3S)-3,6-Diaminohexanoate (R00461, EC 5.4.3.2). Catalysed by lysine 2,3-aminomutase: kamA (Verru16b_00738).
  4-Trimethylammoniobutanal => 4-Trimethylammoniobutanoate. 4-Trimethylammoniobutanal + NAD+ + H2O <=> 4-Trimethylammoniobutanoate + NADH + H+ (R03283, EC 1.2.1.3). Catalysed by aldehyde dehydrogenase (NAD+): aldA (Verru16b_00949).
